TIMP2
Organism: Homo sapiens
Evidence: text mining, prediction, high-throughput screens or automatic expansion of pathway diagrams; not curated as such by hand
Identifier: P16035
Protein name: Metalloproteinase inhibitor 2

Text-mined or predicted regulation:
MYC (Myc proto-oncogene protein) induces transcription of TIMP2 [ExTRI; PMID 19786833]
NR0B2 (Nuclear receptor subfamily 0 group B member 2) induces transcription of TIMP2 [ExTRI; PMID 16326706]
NR1H4 (Bile acid receptor) represses transcription of TIMP2 [GEREDB; PMID 15860571]
NR4A2 (Nuclear receptor subfamily 4 group A member 2) induces transcription of TIMP2 [ExTRI; PMID 22275273]
SMAD7 (SMAD family member 7) induces transcription of TIMP2 [GEREDB; PMID 14761601]
Transcription factors without a cited paper, each regulates transcription of TIMP2: ATF7, BHLHE22, CBX2, E2F7, FOSL2, KLF6, KLF9, MAX, MAZ, MXI1, MYCN, NFE2L2, RXRA, TFAP4, USF1, USF2 [ReMap, DoRothEA confidence D]; CTCF, E2F1, ESR1, FOS, FOXA1, FOXP1, GATA2, GATA3, HNF4A, SOX2, SPI1, TFAP2C [PAZAR, DoRothEA confidence D]; ETS1, MITF [ARACNe-GTEx, PAZAR, DoRothEA confidence D]; STAT1 [JASPAR, PAZAR, DoRothEA confidence C]; TAL1 [ENCODE-distal]; TCF7L2, TWIST1 [ARACNe-GTEx, ReMap, DoRothEA confidence C]